Amino sugar and nucleotide sugar metabolism - Cryptococcus deneoformans JEC21
KEGG pathway cne00520
Organism: Cryptococcus deneoformans JEC21 (Eukaryotes > Fungi > Basidiomycetes > Tremellomycetes)
Derived from the reference map by orthology, which does not show that the pathway is active here.
Class: Metabolism > Glycan biosynthesis and metabolism

## UDP-GlcNAc biosynthesis, eukaryotes, Fru-6P => UDP-GlcNAc (module M00892, complete in this genome)
(1) D-Fructose 6-phosphate => D-Glucosamine 6-phosphate. L-Glutamine + D-Fructose 6-phosphate <=> L-Glutamate + D-Glucosamine 6-phosphate (R00768, EC 2.6.1.16). Catalysed by glutamine---fructose-6-phosphate transaminase (isomerizing): CND02900.
(2) D-Glucosamine 6-phosphate => N-Acetyl-D-glucosamine 6-phosphate. Acetyl-CoA + D-Glucosamine 6-phosphate <=> CoA + N-Acetyl-D-glucosamine 6-phosphate (R02058, EC 2.3.1.4). Catalysed by glucosamine-phosphate N-acetyltransferase: CNF03220.
(3) N-Acetyl-D-glucosamine 6-phosphate <=> N-Acetyl-alpha-D-glucosamine 1-phosphate (R08193, EC 5.4.2.3). Catalysed by phosphoacetylglucosamine mutase: CNE01130.
(4) N-Acetyl-alpha-D-glucosamine 1-phosphate => UDP-N-acetyl-alpha-D-glucosamine. UTP + N-Acetyl-alpha-D-glucosamine 1-phosphate <=> Diphosphate + UDP-N-acetyl-alpha-D-glucosamine (R00416, EC 2.7.7.23). Catalysed by UDP-N-acetylglucosamine/UDP-N-acetylgalactosamine diphosphorylase: CNF01520.

## UDP-Glc biosynthesis, Glc => UDP-Glc (module M00549, complete in this genome)
(1) alpha-D-Glucose => alpha-D-Glucose 6-phosphate. ATP + alpha-D-Glucose <=> ADP + alpha-D-Glucose 6-phosphate (R01786, EC 2.7.1.1). Catalysed by hexokinase: CNB02660, CNH01400.
(2) alpha-D-Glucose 6-phosphate <=> D-Glucose 1-phosphate. D-Glucose 1-phosphate <=> alpha-D-Glucose 6-phosphate (R00959, EC 5.4.2.2). Catalysed by phosphoglucomutase: CNN00430.
(3) D-Glucose 1-phosphate <=> UDP-glucose. UTP + D-Glucose 1-phosphate <=> Diphosphate + UDP-glucose (R00289, EC 2.7.7.9). Catalysed by UTP--glucose-1-phosphate uridylyltransferase: CNC03700.

## GDP-Man biosynthesis, Man => GDP-Man (module M01015, complete in this genome)
(1) D-Mannose => D-Mannose 6-phosphate. ATP + D-Mannose <=> ADP + D-Mannose 6-phosphate (R01326, EC 2.7.1.1). Catalysed by hexokinase: CNB02660, CNH01400.
(2) D-Mannose 6-phosphate <=> D-Mannose 1-phosphate (R01818, EC 5.4.2.8). Catalysed by phosphomannomutase: CNH00170.
(3) D-Mannose 1-phosphate <=> GDP-mannose. GTP + D-Mannose 1-phosphate <=> Diphosphate + GDP-mannose (R00885, EC 2.7.7.13). Catalysed by mannose-1-phosphate guanylyltransferase: CNC03020, CNG02580.

## UDP-Gal biosynthesis, Gal => UDP-Gal (module M00554, complete in this genome)
(1) alpha-D-Galactose => alpha-D-Galactose 1-phosphate. ATP + alpha-D-Galactose <=> ADP + alpha-D-Galactose 1-phosphate (R01092, EC 2.7.1.6). Catalysed by galactokinase: CNB04330, CNM00610.
(2) alpha-D-Galactose 1-phosphate <=> UDP-alpha-D-galactose. UDP-glucose + alpha-D-Galactose 1-phosphate <=> D-Glucose 1-phosphate + UDP-alpha-D-galactose (R00955, EC 2.7.7.12). Catalysed by UDPglucose--hexose-1-phosphate uridylyltransferase: CNB03650, CNM00620.

## UDP-Galf biosynthesis, UDP-Glc => UDP-Galf (module M01004, complete in this genome)
(1) UDP-glucose <=> UDP-alpha-D-galactose (R00291, EC 5.1.3.2). Catalysed by UDP-glucose 4-epimerase: CNA06760, CNM00600.
(2) UDP-alpha-D-galactose <=> UDP-alpha-D-galactofuranose (R00505, EC 5.4.99.9). Catalysed by UDP-galactopyranose mutase: CNG00060.

## UDP-Xyl/L-Ara biosynthesis, UDP-Glc => UDP-Xyl => UDP-L-Ala (module M00997, partly present)
(1) UDP-glucose => UDP-glucuronate. UDP-glucose + H2O + 2 NAD+ <=> UDP-glucuronate + 2 NADH + 2 H+ (R00286, EC 1.1.1.22). Catalysed by UDPglucose 6-dehydrogenase: CNL06460.
(2) UDP-glucuronate => UDP-D-xylose. UDP-glucuronate <=> UDP-D-xylose + CO2 (R01384, EC 4.1.1.35). Catalysed by UDP-glucuronate decarboxylase: CNG02560.
(3) UDP-D-xylose <=> UDP-L-arabinose. Reaction R01473. No gene is listed for this step.

## Further reactions
* N-Acetyl-alpha-D-galactosamine 1-phosphate <=> UDP-N-acetyl-D-galactosamine. UTP + N-Acetyl-alpha-D-galactosamine 1-phosphate <=> Diphosphate + UDP-N-acetyl-D-galactosamine (R10183, EC 2.7.7.83). Catalysed by UDP-N-acetylglucosamine/UDP-N-acetylgalactosamine diphosphorylase: CNF01520.
* D-Fructose 6-phosphate <=> D-Mannose 6-phosphate. D-Mannose 6-phosphate <=> D-Fructose 6-phosphate (R00772, EC 5.3.1.8). Catalysed by mannose-6-phosphate isomerase: CNI02370, CNJ01750.
* D-Glucosamine 6-phosphate => D-Fructose 6-phosphate. D-Glucosamine 6-phosphate + H2O <=> D-Fructose 6-phosphate + Ammonia (R00765, EC 3.5.99.6). Catalysed by glucosamine-6-phosphate deaminase: CNM01050.
* UDP-N-acetyl-alpha-D-glucosamine => Chitin. UDP-N-acetyl-alpha-D-glucosamine + Chitin <=> UDP + Chitin (R02335, EC 2.4.1.16). Catalysed by chitin synthase: CNA05300, CNC00050, CNE03240, CNF01610, CNG02520, CNG04660, CNH02270, CNN02110.
* Chitin => N-Acetyl-D-glucosamine. Chitin + H2O <=> N-Acetyl-D-glucosamine + Chitin (R01206, EC 3.2.1.14). Catalysed by chitinase: CNG01720, CNI03860, CNK00840.
* N-Acetyl-D-glucosamine 6-phosphate => D-Glucosamine 6-phosphate. N-Acetyl-D-glucosamine 6-phosphate + H2O <=> D-Glucosamine 6-phosphate + Acetate (R02059, EC 3.5.1.25). Catalysed by N-acetylglucosamine-6-phosphate deacetylase: CNM01890.
* D-Glucosamine => D-Glucosamine 6-phosphate. ATP + D-Glucosamine <=> ADP + D-Glucosamine 6-phosphate (R01961, EC 2.7.1.1). Catalysed by hexokinase: CNB02660, CNH01400.
* Chitin => Chitosan. Chitin + n H2O <=> Chitosan + n Acetate (R02333, EC 3.5.1.41). Catalysed by chitin deacetylase: CND03490, CND03580, CNF01800.
* Chitin => Chitobiose. Chitin + H2O <=> Chitobiose + Chitin (R02334, EC 3.2.1.14). Catalysed by chitinase: CNG01720, CNI03860, CNK00840.
* Chitobiose => N-Acetyl-D-glucosamine. Chitobiose + H2O <=> 2 N-Acetyl-D-glucosamine (R00022, EC 3.2.1.52). Catalysed by hexosaminidase: CNF03620.
* alpha-D-Glucose 6-phosphate <=> beta-D-Fructose 6-phosphate (R02740, EC 5.3.1.9). Catalysed by glucose-6-phosphate isomerase: CNB04050.
* alpha-D-Glucose 6-phosphate <=> D-Fructose 6-phosphate (R13199, EC 5.3.1.9). Catalysed by glucose-6-phosphate isomerase: CNB04050.
* Arabinan => L-Arabinose. Arabinan + H2O <=> Arabinan + L-Arabinose (R01762, EC 3.2.1.55). Catalysed by alpha-L-arabinofuranosidase: CNH00030.
* D-Fructose => D-Fructose 6-phosphate. ATP + D-Fructose <=> ADP + D-Fructose 6-phosphate (R00760, EC 2.7.1.1). Catalysed by hexokinase: CNB02660, CNH01400.

## Compounds on the reference map, across all species
UDP-glucose; D-Glucose; UDP-N-acetyl-alpha-D-glucosamine; UDP-alpha-D-galactose; D-Fructose 6-phosphate; D-Fructose; GDP-mannose; D-Glucose 1-phosphate; N-Acetyl-D-glucosamine; D-Mannose; UDP-glucuronate; D-Xylose; UDP-D-xylose; D-Glucuronate; UDP-N-acetyl-D-galactosamine; D-Arabinose; L-Arabinose; alpha-D-Glucose; D-Mannose 6-phosphate; GDP-L-fucose; D-Glucosamine; D-Galacturonate; D-Glucosamine 6-phosphate; N-Acetyl-D-glucosamine 6-phosphate; GDP-glucose; alpha-D-Galactose 1-phosphate; Chitin; ADP-glucose; CDP-glucose; UDP-D-galacturonate; D-Mannose 1-phosphate; N-Acetyl-D-mannosamine; alpha-D-Glucose 6-phosphate; Pectin; Chitosan; dTDP-glucose; UDP-L-arabinose; GDP-D-mannuronate; alpha-D-Galactose; L-Fucose; UDP-N-acetylmuramate; N-Acetyl-D-galactosamine; UDP-N-acetyl-D-mannosamine; UDP-apiose; Chitobiose; D-Galactosamine; GDP-L-galactose; 1,4-beta-D-Xylan; Arabinan; N-Acetylmuramate; L-Fucose 1-phosphate; UDP-alpha-D-galactofuranose; alpha-D-Xylose 1-phosphate; beta-L-Arabinose 1-phosphate; 1-Phospho-alpha-D-galacturonate; N-Acetyl-D-mannosamine 6-phosphate; N-Acetyl-alpha-D-glucosamine 1-phosphate; UDP-N-acetyl-3-(1-carboxyvinyl)-D-glucosamine; D-Glucuronate 1-phosphate; D-Glucosaminide; alpha-D-Glucosamine 1-phosphate; N-Acetyl-D-galactosamine 6-phosphate; D-Galactosamine 6-phosphate; UDP-6-sulfoquinovose; GDP-L-gulose; alpha-D-Arabinopyranose 1-phosphate; N-Acetylmuramic acid 6-phosphate; GDP-D-arabinopyranose; N-Acetyl-alpha-D-galactosamine 1-phosphate; UDP-L-arabinofuranose; 1,6-Anhydro-N-acetyl-beta-muramate; N-Acetylmuramic acid alpha-1-phosphate; alpha-D-Galactosamine 1-phosphate

## Modules complete in this genome
* UDP-Glc biosynthesis, Glc => UDP-Glc (M00549)
* UDP-Gal biosynthesis, Gal => UDP-Gal (M00554)
* UDP-GlcNAc biosynthesis, eukaryotes, Fru-6P => UDP-GlcNAc (M00892)
* UDP-Galf biosynthesis, UDP-Glc => UDP-Galf (M01004)
* GDP-Man biosynthesis, Man => GDP-Man (M01015)
* GDP-Man biosynthesis, Fru-6P => GDP-Man (M01000)

## Related pathways
* Glycolysis / Gluconeogenesis; Pentose and glucuronate interconversions; Fructose and mannose metabolism; Galactose metabolism; Ascorbate and aldarate metabolism; Starch and sucrose metabolism; N-Glycan biosynthesis; Biosynthesis of various nucleotide sugars
